# Drug metabolism - other enzymes - Affinirhizobium gouqiense SSA5.23
KEGG pathway agou00983
Organism: Affinirhizobium gouqiense SSA5.23
Projected from a reference pathway through KEGG orthologs, so not all of it need apply to this organism.
Only part of this genome's gene assignments is listed here.
Class: Metabolism > Xenobiotics biodegradation and metabolism

[Reactions]
6-Methylmercaptopurine => 6-Methylthiopurine 5'-monophosphate ribonucleotide. 6-Methylmercaptopurine + 5-Phospho-alpha-D-ribose 1-diphosphate <=> 6-Methylthiopurine 5'-monophosphate ribonucleotide + Diphosphate (R08238, EC 2.4.2.8). Catalysed by hypoxanthine phosphoribosyltransferase: hpt (QTJ18_19680).
Mercaptopurine (INN) => 6-Thioinosine-5'-monophosphate. 6-Mercaptopurine + 5-Phospho-alpha-D-ribose 1-diphosphate <=> 6-Thioinosine-5'-monophosphate + Diphosphate (R08237, EC 2.4.2.8). Catalysed by hypoxanthine phosphoribosyltransferase: hpt.
6-Thioxanthine 5'-monophosphate => 6-Thioguanosine monophosphate. 6-Thioxanthine 5'-monophosphate + ATP + L-Glutamine + H2O <=> 6-Thioguanosine monophosphate + AMP + Diphosphate + L-Glutamate (R08244, EC 6.3.5.2). Catalysed by GMP synthase (glutamine-hydrolysing): guaA (QTJ18_23155).
Tioguanine (INN) => 6-Thioguanosine monophosphate. Thioguanine + 5-Phospho-alpha-D-ribose 1-diphosphate <=> 6-Thioguanosine monophosphate + Diphosphate (R08245, EC 2.4.2.8). Catalysed by hypoxanthine phosphoribosyltransferase: hpt.
